Organism: Oleiagrimonas soli. Proteins placed by automatic annotation (unreviewed entries).

Member: phosphoenolpyruvate carboxykinase (GTP) (EC 4.1.1.32). Genes: pckG (LF63_0103445, A0A099CYN0)
  oxaloacetate + GTP = phosphoenolpyruvate + GDP + CO2 [RHEA:10388]
Member: pyruvate, water dikinase (EC 2.7.9.2). Genes: LF63_0108980 (A0A099CUY4)
  pyruvate + ATP + H2O = phosphoenolpyruvate + AMP + phosphate + 2 H(+) [RHEA:11364]
Member: glucose-6-phosphate isomerase (EC 5.3.1.9). Genes: pgi (LF63_0108585, A0A099CWI2)
  alpha-D-glucose 6-phosphate = beta-D-fructose 6-phosphate [RHEA:11816]
Member: triose-phosphate isomerase (EC 5.3.1.1). Genes: tpiA (LF63_0107360, A0A099CWY7)
  D-glyceraldehyde 3-phosphate = dihydroxyacetone phosphate [RHEA:18585]

Pathway: gluconeogenesis (carbohydrate biosynthesis) in Oleiagrimonas soli.
